Tricarboxylic acid cycle in Candidatus Nitrosopelagicus brevis

Class: Carbohydrate metabolism. Proteins placed by automatic annotation (unreviewed entries).

Sub-pathway: isocitrate from oxaloacetate
Step 1 of 2: citrate synthase (unknown stereospecificity) (EC 2.3.3.16); citrate (Si)-synthase (EC 2.3.3.1). Genes: A7X95_02395 (A0A0A7V103)
  oxaloacetate + acetyl-CoA + H2O = citrate + CoA + H(+) [RHEA:16845]

Sub-pathway: succinate from succinyl-CoA (ligase route)
Step 1 of 1: succinate--CoA ligase (ADP-forming) (EC 6.2.1.5); succinate--CoA ligase (GDP-forming) (EC 6.2.1.4). Genes: sucD (A7X95_02500, A0A0A7V011)
  succinate + ATP + CoA = succinyl-CoA + ADP + phosphate [RHEA:17661]
  GTP + succinate + CoA = succinyl-CoA + GDP + phosphate [RHEA:22120]
